# External stimuli response > pathogen > effector-triggered immunity (ETI) network > regulatory protein (NDR1)

Organism: Eucalyptus grandis
Source: MapMan bin assignment (PLAZA 5.0)

Genes assigned to this bin (2):
- LOC104448347 (protein NDR1)
- Eucgr.F00981

Identifier: 26.9.2.3
Parent bin: External stimuli response > pathogen > effector-triggered immunity (ETI) network
